Fatty acid beta-oxidation in Sphingomonas rhizophila

Class: Lipid metabolism. Proteins placed by automatic annotation (unreviewed entries).

Member: 3-hydroxyacyl-CoA dehydrogenase (EC 1.1.1.35). Genes: H9L12_08245 (A0A7G9S903)
  a (3S)-3-hydroxyacyl-CoA + NAD(+) = a 3-oxoacyl-CoA + NADH + H(+) [RHEA:22432]
